L-isoleucine biosynthesis in Neobacillus cucumis

Class: Amino-acid biosynthesis. Proteins placed by automatic annotation (unreviewed entries).

Sub-pathway: 2-oxobutanoate from L-threonine
Step 1 of 1: threonine ammonia-lyase (EC 4.3.1.19). Genes: ilvA (CVD27_00935, A0A2N5HVB1)
  L-threonine = 2-oxobutanoate + NH4(+) [RHEA:22108]

Sub-pathway: L-isoleucine from 2-oxobutanoate
Step 1 of 4: acetolactate synthase (EC 2.2.1.6). Genes: CVD27_16505 (A0A2N5HCK7), ilvB (CVD27_16510, A0A2N5HCM2)
  2 pyruvate + H(+) = (2S)-2-acetolactate + CO2 [RHEA:25249]
Step 2 of 4: ketol-acid reductoisomerase (NADP(+)) (EC 1.1.1.86); ketol-acid reductoisomerase [NAD(P)(+)] (EC 1.1.1.383). Genes: ilvC (CVD27_16500, A0A2N5HCL3)
  (2R)-2,3-dihydroxy-3-methylbutanoate + NADP(+) = (2S)-2-acetolactate + NADPH + H(+) [RHEA:22068]
  (2R,3R)-2,3-dihydroxy-3-methylpentanoate + NADP(+) = (S)-2-ethyl-2-hydroxy-3-oxobutanoate + NADPH + H(+) [RHEA:13493]
Step 3 of 4: dihydroxy-acid dehydratase (EC 4.2.1.9). Genes: ilvD (CVD27_16515, A0A2N5HCK3)
  (2R,3R)-2,3-dihydroxy-3-methylpentanoate = (S)-3-methyl-2-oxopentanoate + H2O [RHEA:27694]
  (2R)-2,3-dihydroxy-3-methylbutanoate = 3-methyl-2-oxobutanoate + H2O [RHEA:24809]
Step 4 of 4: branched-chain-amino-acid transaminase (EC 2.6.1.42). Genes: CVD27_08975 (A0A2N5HJY6)
  L-isoleucine + 2-oxoglutarate = (S)-3-methyl-2-oxopentanoate + L-glutamate [RHEA:24801]
  L-valine + 2-oxoglutarate = 3-methyl-2-oxobutanoate + L-glutamate [RHEA:24813]
  L-leucine + 2-oxoglutarate = 4-methyl-2-oxopentanoate + L-glutamate [RHEA:18321]
